Pyrimidine degradation in Cysteiniphilum QT6929

Genome GCF_030035755.1 (Gammaproteobacteria); 4 of 7 orthologous groups present.

- PncA, Ureidoacrylate amidohydrolase (COG1335; EC 3.5.1.110): NYP54_RS07750 (WP_283156033.1, 193 aa)
- RidA, Enamine deaminase RidA (COG0251; EC 3.5.99.10): NYP54_RS06385 (WP_283155807.1, 125 aa)
- NfnB, Malonic semialdehyde reductase (COG0778; EC 1.1.1.298): NYP54_RS01795 (WP_283156903.1, 207 aa)
- YdfG, 3-hydroxy acid dehydrogenase (COG4221; 1.1.1.298;EC 1.1.1.381): NYP54_RS01305 (WP_283156822.1, 244 aa), NYP54_RS03385 (WP_283157169.1, 263 aa)
Not found in this genome: SsuD (COG2141), RutF (COG1853), UraA (COG2233)
